Organism: Candidatus Sodalis pierantonii str. SOPE. Proteins placed by automatic annotation (unreviewed entries).

Member: glucuronate isomerase (EC 5.3.1.12). Genes: uxaC2 (SOPEG_1406, W0HN66)
  D-glucuronate = D-fructuronate [RHEA:13049]
  aldehydo-D-galacturonate = keto-D-tagaturonate [RHEA:27702]

Pathway: pentose and glucuronate interconversion (carbohydrate metabolism) in Candidatus Sodalis pierantonii str. SOPE.
